A KEGG organism pathway
Organism: Acidiphilium cryptum (Prokaryotes > Bacteria > Alphaproteobacteria > Acidiphilium)
Genes are placed on KEGG's reference pathway by orthology. The organism may not use every step.

[Reactions]
  Methylphosphonate => alpha-D-Ribose 1-methylphosphonate 5-triphosphate. ATP + Methylphosphonate <=> alpha-D-Ribose 1-methylphosphonate 5-triphosphate + Adenine (R10185, EC 2.7.8.37). Catalysed by alpha-D-ribose 1-methylphosphonate 5-triphosphate synthase subunit PhnL: Acry_2916; alpha-D-ribose 1-methylphosphonate 5-triphosphate synthase subunit PhnI: Acry_2913; alpha-D-ribose 1-methylphosphonate 5-triphosphate synthase subunit PhnH: Acry_2912; alpha-D-ribose 1-methylphosphonate 5-triphosphate synthase subunit PhnG: Acry_2911.
  alpha-D-Ribose 1-methylphosphonate 5-triphosphate => alpha-D-Ribose 1-methylphosphonate 5-phosphate. alpha-D-Ribose 1-methylphosphonate 5-triphosphate + H2O <=> alpha-D-Ribose 1-methylphosphonate 5-phosphate + Diphosphate (R10186, EC 3.6.1.63). Catalysed by alpha-D-ribose 1-methylphosphonate 5-triphosphate diphosphatase: Acry_2917.
  alpha-D-Ribose 1-methylphosphonate 5-phosphate => Methane + alpha-D-Ribose 1,2-cyclic phosphate 5-phosphate. alpha-D-Ribose 1-methylphosphonate 5-phosphate + S-Adenosyl-L-methionine + Reduced acceptor <=> alpha-D-Ribose 1,2-cyclic phosphate 5-phosphate + Methane + L-Methionine + 5'-Deoxyadenosine + Acceptor (R10204, EC 4.7.1.1). Catalysed by alpha-D-ribose 1-methylphosphonate 5-phosphate C-P lyase: Acry_2914.
  alpha-D-Ribose 1,2-cyclic phosphate 5-phosphate => D-Ribose 1,5-bisphosphate. alpha-D-Ribose 1,2-cyclic phosphate 5-phosphate + H2O <=> D-Ribose 1,5-bisphosphate (R10205, EC 3.1.4.55). Catalysed by phosphoribosyl 1,2-cyclic phosphate phosphodiesterase: Acry_0907.

The pathway described above: Phosphonate and phosphinate metabolism - Acidiphilium cryptum
KEGG pathway acr00440
Class: Metabolism > Metabolism of other amino acids
